Organism: Azotobacter chroococcum NCIMB 8003. Proteins placed by automatic annotation (unreviewed entries).

Sub-pathway: (S)-dihydroorotate from bicarbonate
Step 1 of 3: carbamoyl-phosphate synthase (glutamine-hydrolyzing) (EC 6.3.5.5); glutaminase (EC 3.5.1.2). Genes: carA (Achr_7700, A0A0C4WGQ1)
  hydrogencarbonate + L-glutamine + 2 ATP + H2O = carbamoyl phosphate + L-glutamate + 2 ADP + phosphate + 2 H(+) [RHEA:18633]
  L-glutamine + H2O = L-glutamate + NH4(+) [RHEA:15889]
Step 1 of 3: carbamoyl-phosphate synthase (glutamine-hydrolyzing) (EC 6.3.5.5); carbamoyl-phosphate synthase (ammonia) (EC 6.3.4.16). Genes: carB (Achr_7710, A0A0C4WJR3)
  hydrogencarbonate + L-glutamine + 2 ATP + H2O = carbamoyl phosphate + L-glutamate + 2 ADP + phosphate + 2 H(+) [RHEA:18633]
  hydrogencarbonate + NH4(+) + 2 ATP = carbamoyl phosphate + 2 ADP + phosphate + 2 H(+) [RHEA:18029]
Step 2 of 3: aspartate carbamoyltransferase (EC 2.1.3.2). Genes: pyrB (Achr_38390, A0A0C4WRA0)
  carbamoyl phosphate + L-aspartate = N-carbamoyl-L-aspartate + phosphate + H(+) [RHEA:20013]
Step 3 of 3: dihydroorotase (EC 3.5.2.3). Genes: pyrC2 (Achr_28720, A0A0C4WUT6)
  (S)-dihydroorotate + H2O = N-carbamoyl-L-aspartate + H(+) [RHEA:24296]

Sub-pathway: orotate from (S)-dihydroorotate (quinone route)
Step 1 of 1: dihydroorotate dehydrogenase (quinone) (EC 1.3.5.2). Genes: pyrD (Achr_14660, A0A0C4WRG8)
  (S)-dihydroorotate + a quinone = orotate + a quinol [RHEA:30187]

Sub-pathway: UMP from orotate
Step 1 of 2: orotate phosphoribosyltransferase (EC 2.4.2.10). Genes: pyrE (Achr_38640, A0A0C4WU23)
  orotidine 5'-phosphate + diphosphate = orotate + 5-phospho-alpha-D-ribose 1-diphosphate [RHEA:10380]
Step 2 of 2: orotidine-5'-phosphate decarboxylase (EC 4.1.1.23). Genes: pyrF (Achr_27610, A0A0C4WNN0)
  orotidine 5'-phosphate + H(+) = UMP + CO2 [RHEA:11596]

Not placed at a step:
Other members. Genes: Achr_26260 (A0A0C4WUD6)

Pathway: UMP biosynthesis via de novo pathway (pyrimidine metabolism) in Azotobacter chroococcum NCIMB 8003.
